Trehalose biosynthesis in Bradyrhizobium canariense

Class: Glycan biosynthesis. Proteins placed by automatic annotation (unreviewed entries).

Member: trehalose-phosphatase (EC 3.1.3.12). Genes: SAMN05444158_4865 (A0A1H1YKM6)
  alpha,alpha-trehalose 6-phosphate + H2O = alpha,alpha-trehalose + phosphate [RHEA:23420]
Other members. Genes: SAMN05444158_6292 (A0A1H2AMJ8)
